Organism: Solanum tuberosum
Source: MapMan bin assignment (Mercator4 v7, UniTato)

Genes assigned to this bin (4):
Sotub11g013600, Soltu.DM.11G009990, Soltu.DM.05G002890, LOC102589456

MapMan bin: 5 > 1 > 2 > 2 > 2
Identifier: 5.1.2.2.2
Parent bin: Lipid metabolism > fatty acid metabolism > acetyl-CoA generation > plastidial pyruvate dehydrogenase complex
